A KEGG organism pathway
Organism: Pezoporus occidentalis (night parrot) (Eukaryotes > Animals > Birds > Psittaciformes)
The steps and any description are KEGG's general ones. This genome's genes are matched to them by orthology.
Only part of this genome's gene assignments is listed here.

Genes
  TYRO3 (134172553): TYRO3 protein tyrosine kinase 3 [K05116; EC 2.7.10.1]
  134170021: C-type lectin domain family 4 member L/M [K06563]

This pathway is Virion - Flavivirus and Alphavirus - Pezoporus occidentalis (night parrot).
KEGG pathway pocc03264
Class: Genetic Information Processing > Information processing in viruses
